EMBL GEMs Halobacillus kuroshimensis DSM 18393: Glycerolipid metabolism
Organism: Halobacillus kuroshimensis DSM 18393
3 reactions and 7 genes.
The model file names no subsystems; reactions are grouped by the subsystem or pathway that their identifiers have in BiGG, VMH, KEGG or MetaCyc, so a group may be only a fragment of its pathway.

reaction | equation | compartment | EC | gene rule | PMID
ALCD19y: Alcohol dehydrogenase  glycerol  NADP | D-Glyceraldehyde + H+ + NADPH => Glycerol + NADP+ | cytosol | 1.1.1.72 | WP_027953955.1 or WP_027954928.1 | -
DHAK: Dihydroxyacetone kinase | ATP + Dihydroxyacetone => ADP + Dihydroxyacetone phosphate + H+ | cytosol | 2.7.1.29 | WP_027954948.1 or WP_027956324.1 | -
GLYALDDr: D-Glyceraldehyde dehydrogenase | D-Glyceraldehyde + H2O + NAD+ => (R)-Glycerate + 2 H+ + NADH | cytosol | 1.2.1.3 | WP_027956676.1 or WP_027956843.1 or WP_035531159.1 | -

Genes: WP_027953955.1, WP_027954928.1, WP_027954948.1, WP_027956324.1, WP_027956676.1, WP_027956843.1, WP_035531159.1